Target: CCL17
Organism: Homo sapiens
Evidence: text mining, prediction, high-throughput screens or automatic expansion of pathway diagrams; not curated as such by hand
Identifier: Q92583
Protein name: C-C motif chemokine 17

Text-mined or predicted regulation:
GLI2 (Transcription activator GLI2) induces transcription of CCL17 [TFactS, DoRothEA confidence D; PMID 14691458]
Transcription factors without a cited paper, each regulates transcription of CCL17: CTCF, EGR1, TFAP2C [PAZAR, DoRothEA confidence D]; E2F1, TFAP2A [RegNetwork, TRED, DoRothEA confidence D]